Oxidative Phosphorylation in Deinococcus actinosclerus
Subsystem of KBase model GCF_001507665.1, a genome-scale metabolic model of Deinococcus actinosclerus. It holds 8 reactions and 10 genes.
The model file names no subsystems; reactions are grouped by the subsystem or pathway that their identifiers have in BiGG, VMH, KEGG or MetaCyc, so a group may be only a fragment of its pathway.

1. succinate dehyrdogenase
   FADH2 + Ubiquinone-8 => FAD + H+ + Ubiquinol-8  (cytosol)
   Genes: (AUC44_RS05815 and AUC44_RS05820) or AUC44_RS05825

2. quinone reductase, EC 1.6.5.2, 1.6.5.3
   NADH + H+ + 2-Demethylmenaquinone 8 => NAD + 2-Demethylmenaquinol 8  (cytosol)
   Genes: AUC44_RS06050 and AUC44_RS09170

3. NADH dehydrogenase (demethylmenaquinone-8 & 2.8 protons), EC 1.6.5.3
   NADH [cytosol] + 3.8 H+ [cytosol] + 2-Demethylmenaquinone 8 [cytosol] <=> NAD [cytosol] + 2.8 H+ [extracellular space] + 2-Demethylmenaquinol 8 [cytosol]
   Genes: AUC44_RS07450

4. lactate oxidation, EC 1.1.2.3
   L-Lactate + Ubiquinone-8 => Pyruvate + Ubiquinol-8  (cytosol)
   Genes: AUC44_RS01625

5. NADH dehydrogenase (menaquinone-8 & 0 protons), EC 1.6.5.3
   NADH + H+ + Menaquinone 8 => NAD + Menaquinol 8  (cytosol)
   Genes: AUC44_RS06050 and AUC44_RS09170

6. cytochrome oxidase bd (menaquinol-8: 2 protons)
   0.5 O2 [cytosol] + 2 H+ [cytosol] + Menaquinol 8 [cytosol] => H2O [cytosol] + 2 H+ [extracellular space] + Menaquinone 8 [cytosol]
   Genes: AUC44_RS01880 or AUC44_RS01875 or AUC44_RS05830

7. NADH dehydrogenase (menaquinone-8 & 2 protons), EC 1.6.5.3
   NADH [cytosol] + 3 H+ [cytosol] + Menaquinone 8 [cytosol] => NAD [cytosol] + 2 H+ [extracellular space] + Menaquinol 8 [cytosol]
   Genes: AUC44_RS07450

8. L-Lactate dehydrogenase (menaquinone), EC 1.1.2.3
   L-Lactate + Menaquinone 8 => Pyruvate + Menaquinol 8  (cytosol)
   Genes: AUC44_RS01625

Genes: AUC44_RS05815, AUC44_RS05820, AUC44_RS05825, AUC44_RS06050, AUC44_RS09170, AUC44_RS01625, AUC44_RS07450, AUC44_RS01880, AUC44_RS01875, AUC44_RS05830